Pentose phosphate pathway in Vibrio inusitatus NBRC 102082

Class: Carbohydrate degradation. Proteins placed by automatic annotation (unreviewed entries).

Sub-pathway: D-ribose 5-phosphate from D-ribulose 5-phosphate (non-oxidative stage)
Step 1 of 1: ribose-5-phosphate isomerase (EC 5.3.1.6). Genes: rpiA (VIN01S_32200, A0A4Y3HZ45)
  aldehydo-D-ribose 5-phosphate = D-ribulose 5-phosphate [RHEA:14657]

Sub-pathway: D-glyceraldehyde 3-phosphate and beta-D-fructose 6-phosphate from D-ribose 5-phosphate and D-xylulose 5-phosphate (non-oxidative stage)
Step 2 of 3: transaldolase (EC 2.2.1.2). Genes: tal (VIN01S_38050, A0A4Y3I161), tal (VIN01S_33380, A0A4Y3I248)
  D-sedoheptulose 7-phosphate + D-glyceraldehyde 3-phosphate = D-erythrose 4-phosphate + beta-D-fructose 6-phosphate [RHEA:17053]

Sub-pathway: D-ribulose 5-phosphate from D-glucose 6-phosphate (oxidative stage)
Step 1 of 3: glucose-6-phosphate dehydrogenase (NADP(+)) (EC 1.1.1.49); glucose-6-phosphate dehydrogenase [NAD(P)(+)] (EC 1.1.1.363). Genes: zwf (VIN01S_16240, A0A4Y3HVT2)
  D-glucose 6-phosphate + NADP(+) = 6-phospho-D-glucono-1,5-lactone + NADPH + H(+) [RHEA:15841]
Step 2 of 3: 6-phosphogluconolactonase (EC 3.1.1.31). Genes: pgl (VIN01S_16250, A0A4Y3HV18)
  6-phospho-D-glucono-1,5-lactone + H2O = 6-phospho-D-gluconate + H(+) [RHEA:12556]
Step 3 of 3: phosphogluconate dehydrogenase (NADP(+)-dependent, decarboxylating) (EC 1.1.1.44). Genes: VIN01S_16260 (A0A4Y3HVP9)
  6-phospho-D-gluconate + NADP(+) = D-ribulose 5-phosphate + CO2 + NADPH [RHEA:10116]
